Protoheme biosynthesis in Cordyceps militaris CM01

Class: Porphyrin-containing compound metabolism. Proteins placed by automatic annotation (unreviewed entries).

Sub-pathway: protoheme from protoporphyrin-IX
Step 1 of 1: protoporphyrin ferrochelatase (EC 4.98.1.1). Genes: CCM_03004 (G3J894)
  heme b + 2 H(+) = protoporphyrin IX + Fe(2+) [RHEA:22584]
